A KEGG organism pathway
Organism: Pseudolactococcus raffinolactis (Prokaryotes > Bacteria > Bacilli > Pseudolactococcus)
Projected from a reference pathway through KEGG orthologs, so not all of it need apply to this organism.

## Reaction sequence 1
1. Pantothenate => D-4'-Phosphopantothenate. ATP + Pantothenate <=> ADP + D-4'-Phosphopantothenate (R03018, EC 2.7.1.33). Catalysed by type I pantothenate kinase: CMV25_09680.
2. D-4'-Phosphopantothenate => (R)-4'-Phosphopantothenoyl-L-cysteine. CTP + D-4'-Phosphopantothenate + L-Cysteine <=> CMP + Diphosphate + (R)-4'-Phosphopantothenoyl-L-cysteine (R04231, EC 6.3.2.5). Catalysed by phosphopantothenate---cysteine ligase (CTP): CMV25_02190.
3. (R)-4'-Phosphopantothenoyl-L-cysteine => Pantetheine 4'-phosphate. (R)-4'-Phosphopantothenoyl-L-cysteine <=> Pantetheine 4'-phosphate + CO2 (R03269, EC 4.1.1.36). Catalysed by phosphopantothenoylcysteine decarboxylase: coaC (CMV25_02195).
4. Pantetheine 4'-phosphate <=> Dephospho-CoA. ATP + Pantetheine 4'-phosphate <=> Diphosphate + Dephospho-CoA (R03035, EC 2.7.7.3). Catalysed by pantetheine-phosphate adenylyltransferase: CMV25_05990.
5. Dephospho-CoA => CoA. ATP + Dephospho-CoA <=> ADP + CoA (R00130, EC 2.7.1.24). Catalysed by dephospho-CoA kinase: CMV25_02690.

## Further reactions
L-Valine <=> 3-Methyl-2-oxobutanoic acid. L-Valine + 2-Oxoglutarate <=> 3-Methyl-2-oxobutanoic acid + L-Glutamate (R01214, EC 2.6.1.42). Catalysed by branched-chain amino acid aminotransferase: CMV25_10175.
CoA + Apo-[acyl-carrier protein] => Acyl-carrier protein + Adenosine 3',5'-bisphosphate. CoA + Apo-[acyl-carrier protein] <=> Adenosine 3',5'-bisphosphate + Acyl-carrier protein (R01625, EC 2.7.8.7). Catalysed by holo-[acyl-carrier protein] synthase: CMV25_01270.
Pyruvate => (S)-2-Acetolactate. (S)-2-Acetolactate + CO2 <=> 2 Pyruvate (R00226, EC 2.2.1.6). Catalysed by acetolactate synthase I/II/III large subunit: CMV25_09890, ilvB (CMV25_04085); acetolactate synthase I/III small subunit: CMV25_04080.
(S)-2-Acetolactate => (R)-2,3-Dihydroxy-3-methylbutanoate. (R)-2,3-Dihydroxy-3-methylbutanoate + NADP+ <=> (S)-2-Acetolactate + NADPH + H+ (R04439, EC 1.1.1.86). Catalysed by ketol-acid reductoisomerase: CMV25_04075.
(R)-2,3-Dihydroxy-3-methylbutanoate => 3-Methyl-2-oxobutanoic acid. (R)-2,3-Dihydroxy-3-methylbutanoate <=> 3-Methyl-2-oxobutanoic acid + H2O (R04441, EC 4.2.1.9). Catalysed by dihydroxy-acid dehydratase: ilvD (CMV25_04095).
Pantetheine => Pantetheine 4'-phosphate. ATP + Pantetheine <=> ADP + Pantetheine 4'-phosphate (R02971, EC 2.7.1.33). Catalysed by type I pantothenate kinase: CMV25_09680.
N-((R)-Pantothenoyl)-L-cysteine => (R)-4'-Phosphopantothenoyl-L-cysteine. ATP + N-((R)-Pantothenoyl)-L-cysteine <=> ADP + (R)-4'-Phosphopantothenoyl-L-cysteine (R04391, EC 2.7.1.33). Catalysed by type I pantothenate kinase: CMV25_09680.

The pathway described above: Pantothenate and CoA biosynthesis - Pseudolactococcus raffinolactis
KEGG pathway lrn00770
Class: Metabolism > Metabolism of cofactors and vitamins

## Modules complete in this genome
Valine/isoleucine biosynthesis, pyruvate => valine / 2-oxobutanoate => isoleucine (M00019)
Coenzyme A biosynthesis, pantothenate => CoA (M00120)
